Organism: Shewanella oneidensis MR-1
Source: SONE211586Cyc 22.5 (computationally predicted pathway/genome database)

Reaction steps:
1. a CDP-diacylglycerol + L-serine => CMP + a phosphatidylserine + H+ (EC 2.7.8.8)
   enzyme: phosphatidylserine synthase PssA, encoded by pssA (SO_2390); located in cytosol
   enzyme: CDP-diacylglycerol--serine O-phosphatidyltransferase PssA, encoded by pssA (SO_3575); located in inner membrane
2. a phosphatidylserine + H+ => a phosphatidylethanolamine + CO2 (EC 4.1.1.65)
   enzyme: phosphatidylserine decarboxylase Psd, encoded by psd (SO_0590); located in inner membrane

Genes (2): pssA, psd

The pathway described above is: phosphatidylethanolamine biosynthesis I

Identifier: PWY-5669
Pathway class: Phosphatidylethanolamine Biosynthesis
Linked pathways: a CDP-diacylglycerol -> CDP-diacylglycerol biosynthesis I; glycerone phosphate -> glycolysis I (from glucose 6-phosphate)
Evidence: computational
